A KEGG organism pathway
Organism: Pseudomonas kurunegalensis (Prokaryotes > Bacteria > other Gammaproteobacteria > Pseudomonas)
Projected from a reference pathway through KEGG orthologs, so not all of it need apply to this organism.

Interactions and regulation (reference wiring, genes placed by orthology)
  C18G peptide activates QQ992_21655 [phoQ].
  QQ992_21655 [phoQ] activates QQ992_21660 [phoP].
  QQ992_12450 [cpxR]/QQ992_20700 [cpxR] induces expression of QQ992_25430 [amiABC], QQ992_09485 [ldtA_B_C_E], QQ992_22640 [degP], dsbA and QQ992_20895 [PPIA].
  ttgA group (ttgA, QQ992_11050 [acrA], QQ992_12040 [acrA], QQ992_23175 [acrA]) binds ttgB group (ttgB, QQ992_11045 [acrB], QQ992_12035 [acrB], QQ992_23180 [acrB]).
  The complex of ttgA group + ttgB group binds QQ992_25560 [tolC].
  lpxA activates KDO2-lipid A.

Genes
  QQ992_21655: ATP-binding protein [K07637; EC 2.7.13.3]
  QQ992_21660: response regulator [K07660]
  QQ992_21210: phosphoethanolamine--lipid A transferase [K03760; EC 2.7.8.43]
  QQ992_12450: response regulator transcription factor [K07662]
  QQ992_20700: response regulator transcription factor [K07662]
  QQ992_25430: N-acetylmuramoyl-L-alanine amidase [K01448; EC 3.5.1.28]
  QQ992_09485: L,D-transpeptidase family protein [K19236]
  QQ992_22640: DegQ family serine endoprotease [K04771; EC 3.4.21.107]
  dsbA (QQ992_00405): thiol:disulfide interchange protein DsbA [K03673; EC 1.8.4.15]
  QQ992_20895: peptidylprolyl isomerase A [K03767; EC 5.2.1.8]
  QQ992_11050: efflux RND transporter periplasmic adaptor subunit [K03585]
  QQ992_12040: efflux RND transporter periplasmic adaptor subunit [K03585]
  ttgA (QQ992_22910): toluene efflux RND transporter periplasmic adaptor subunit TtgA [K03585]
  QQ992_23175: efflux RND transporter periplasmic adaptor subunit [K03585]
  QQ992_11045: efflux RND transporter permease subunit [K18138]
  QQ992_12035: efflux RND transporter permease subunit [K18138]
  ttgB (QQ992_22915): multidrug efflux RND transporter permease subunit TtgB [K18138]
  QQ992_23180: multidrug efflux RND transporter permease subunit [K18138]
  QQ992_25560: TolC family outer membrane protein [K12340]
  lpxA (QQ992_06110): acyl-ACP--UDP-N-acetylglucosamine O-acyltransferase [K00677; EC 2.3.1.129]
  mprF (QQ992_21580): bifunctional lysylphosphatidylglycerol flippase/synthetase MprF [K14205; EC 2.3.2.3]

This pathway is Cationic antimicrobial peptide (CAMP) resistance - Pseudomonas kurunegalensis.
KEGG pathway pkk01503
Class: Human Diseases > Drug resistance: antimicrobial
